Organism: Catellatospora methionotrophica. Proteins placed by automatic annotation (unreviewed entries).

Sub-pathway: NH(3) and pyruvate from L-alanine
Step 1 of 1: alanine dehydrogenase (EC 1.4.1.1). Genes: Cme02nite_71740 (A0A8J3PIW6)
  L-alanine + NAD(+) + H2O = pyruvate + NH4(+) + NADH + H(+) [RHEA:18405]

Pathway: L-alanine degradation via dehydrogenase pathway (amino-acid degradation) in Catellatospora methionotrophica.
